D-alanine biosynthesis in Brochothrix thermosphacta

Class: Amino-acid biosynthesis. Proteins placed by automatic annotation (unreviewed entries).

Sub-pathway: D-alanine from L-alanine
Step 1 of 1: alanine racemase (EC 5.1.1.1). Genes: CNY62_09360 (A0A1D2LLD6)
  L-alanine = D-alanine [RHEA:20249]
